Propanoate metabolism - Etheostoma spectabile (orangethroat darter)
KEGG pathway esp00640
Organism: Etheostoma spectabile (orangethroat darter) (Eukaryotes > Animals > Fishes > other Teleostei)
Projected from a reference pathway through KEGG orthologs, so not all of it need apply to this organism.
Class: Metabolism > Carbohydrate metabolism

[Propanoyl-CoA metabolism, propanoyl-CoA => succinyl-CoA (module M00741, complete in this genome)]
Step 1: Propanoyl-CoA => (S)-Methylmalonyl-CoA. ATP + Propanoyl-CoA + HCO3- <=> ADP + Orthophosphate + (S)-Methylmalonyl-CoA (R01859, EC 6.4.1.3). Catalysed by propionyl-CoA carboxylase alpha subunit: pcca (116696456); propionyl-CoA carboxylase beta subunit: pccb (116670494).
Step 2: (S)-Methylmalonyl-CoA <=> (R)-Methylmalonyl-CoA. (R)-Methylmalonyl-CoA <=> (S)-Methylmalonyl-CoA (R02765, EC 5.1.99.1). Catalysed by methylmalonyl-CoA/ethylmalonyl-CoA epimerase: mcee (116684184).
Step 3: (R)-Methylmalonyl-CoA <=> Succinyl-CoA (R00833, EC 5.4.99.2). Catalysed by methylmalonyl-CoA mutase: mmut (116706362).

[Malonate semialdehyde pathway, propanoyl-CoA => acetyl-CoA (module M00013, partly present)]
Step 1: Propanoyl-CoA <=> Propenoyl-CoA. Electron-transferring flavoprotein + Propanoyl-CoA <=> Reduced electron-transferring flavoprotein + Propenoyl-CoA (R04432, EC 1.3.8.1). Catalysed by butyryl-CoA dehydrogenase: acads (116679458). Alternatively: Propanoyl-CoA + Oxygen <=> Propenoyl-CoA + Hydrogen peroxide (R12356, EC 1.3.3.6). Catalysed by acyl-CoA oxidase: acox1 (116700041), 116707175, 116707222.
Step 2: Propenoyl-CoA <=> 3-Hydroxypropionyl-CoA. 3-Hydroxypropionyl-CoA <=> Propenoyl-CoA + H2O (R03045, EC 4.2.1.17). Catalysed by enoyl-CoA hydratase: echs1 (116704973); enoyl-CoA hydratase / 3-hydroxyacyl-CoA dehydrogenase / 3,2-trans-enoyl-CoA isomerase: ehhadh (116698260); enoyl-CoA hydratase / long-chain 3-hydroxyacyl-CoA dehydrogenase: hadhab (116670345).
Step 3: 3-Hydroxypropionyl-CoA => 3-Hydroxypropanoate. 3-Hydroxypropanoate + CoA <=> 3-Hydroxypropionyl-CoA + H2O (R03158, EC 3.1.2.4). Catalysed by 3-hydroxyisobutyryl-CoA hydrolase: hibch (116697976).
Step 4: 3-Hydroxypropanoate <=> 3-Oxopropanoate. Reaction R01608. No gene is listed for this step.
Step 5: 3-Oxopropanoate => Acetyl-CoA. 3-Oxopropanoate + CoA + NAD+ <=> Acetyl-CoA + CO2 + NADH + H+ (R00705, EC 1.2.1.18, 1.2.1.27). Catalysed by malonate-semialdehyde dehydrogenase (acetylating) / methylmalonate-semialdehyde dehydrogenase: 116706767, aldh6a1 (116669689). Alternatively: 3-Oxopropanoate + CoA + NADP+ <=> Acetyl-CoA + CO2 + NADPH + H+ (R00706, EC 1.2.1.18). Catalysed by malonate-semialdehyde dehydrogenase (acetylating) / methylmalonate-semialdehyde dehydrogenase: 116706767, aldh6a1.

[Further reactions]
Propanoyl-CoA <=> Propionyladenylate. Propionyladenylate + CoA <=> AMP + Propanoyl-CoA (R00926, EC 6.2.1.1, 6.2.1.17). Catalysed by acetyl-CoA synthetase: acss2l (116699418), acss1 (116706550), 116693032; propionyl-CoA synthetase: acss3 (116673316).
Propionyladenylate <=> Propanoate. ATP + Propanoate <=> Diphosphate + Propionyladenylate (R01354, EC 6.2.1.1, 6.2.1.17). Catalysed by acetyl-CoA synthetase: acss2l, acss1, 116693032; propionyl-CoA synthetase: acss3.
Thiamin diphosphate + 2-Oxobutanoate => 2-(alpha-Hydroxypropyl)thiamine diphosphate. 2-Oxobutanoate + Thiamin diphosphate <=> 2-(alpha-Hydroxypropyl)thiamine diphosphate + CO2 (R10996, EC 1.2.4.4). Catalysed by 2-oxoisovalerate dehydrogenase E1 component subunit alpha: bckdha (116676339); 2-oxoisovalerate dehydrogenase E1 component subunit beta: bckdhb (116691370).
2-(alpha-Hydroxypropyl)thiamine diphosphate + Enzyme N6-(lipoyl)lysine <=> Enzyme N6-(S-propyldihydrolipoyl)lysine + Thiamin diphosphate (R10997, EC 1.2.4.4). Catalysed by 2-oxoisovalerate dehydrogenase E1 component subunit alpha: bckdha; 2-oxoisovalerate dehydrogenase E1 component subunit beta: bckdhb.
Enzyme N6-(dihydrolipoyl)lysine => Enzyme N6-(lipoyl)lysine. Enzyme N6-(dihydrolipoyl)lysine + NAD+ <=> Enzyme N6-(lipoyl)lysine + NADH + H+ (R07618, EC 1.8.1.4). Catalysed by dihydrolipoyl dehydrogenase: dld (116686527).
beta-Alanine <=> 3-Oxopropanoate. beta-Alanine + 2-Oxoglutarate <=> 3-Oxopropanoate + L-Glutamate (R00908, EC 2.6.1.19). Catalysed by 4-aminobutyrate aminotransferase / (S)-3-amino-2-methylpropionate transaminase: abat (116703565).
Acetyl-CoA => Malonyl-CoA. ATP + Acetyl-CoA + HCO3- <=> ADP + Orthophosphate + Malonyl-CoA (R00742, EC 6.4.1.2). Catalysed by acetyl-CoA carboxylase / biotin carboxylase 2: acacb (116689793); acetyl-CoA carboxylase / biotin carboxylase 1: acaca (116700226).
Malonyl-CoA => Acetyl-CoA. Malonyl-CoA <=> Acetyl-CoA + CO2 (R00233, EC 4.1.1.9). Catalysed by malonyl-CoA decarboxylase: mlycd (116693751).
(S)-Methylmalonyl-CoA => Propanoyl-CoA. (S)-Methylmalonyl-CoA <=> Propanoyl-CoA + CO2 (R00923, EC 4.1.1.-). Catalysed by ethylmalonyl-CoA/methylmalonyl-CoA decarboxylase: echdc1 (116690751).
(S)-Methylmalonate semialdehyde => Propanoyl-CoA. (S)-Methylmalonate semialdehyde + CoA + NAD+ <=> Propanoyl-CoA + CO2 + NADH + H+ (R00935, EC 1.2.1.27). Catalysed by malonate-semialdehyde dehydrogenase (acetylating) / methylmalonate-semialdehyde dehydrogenase: 116706767, aldh6a1.
Succinate <=> Succinyl-CoA. GTP + Succinate + CoA <=> GDP + Orthophosphate + Succinyl-CoA (R00432, EC 6.2.1.4). Catalysed by succinyl-CoA synthetase alpha subunit: suclg1 (116699451); succinyl-CoA synthetase beta subunit: 116675228, 116686215, suclg2 (116687872).
2-Hydroxybutanoic acid <=> 2-Oxobutanoate. 2-Hydroxybutanoic acid + NAD+ <=> 2-Oxobutanoate + NADH + H+ (R01000, EC 1.1.1.27). Catalysed by L-lactate dehydrogenase: 116694117, ldha (116694273), ldhba (116672892).

[Compounds on the reference map, across all species]
Acetyl-CoA; Succinate; Thiamin diphosphate; Malonyl-CoA; Succinyl-CoA; beta-Alanine; Propanoyl-CoA; 2-Oxobutanoate; Glycerone phosphate; Propanoate; (S)-Lactate; 3-Oxopropanoate; (S)-Lactaldehyde; Propanal; Acrylic acid; Methylglyoxal; Propane-1,2-diol; (S)-Methylmalonyl-CoA; Propynoate; Lactoyl-CoA; Propenoyl-CoA; 3-Hydroxypropanoate; (R)-Methylmalonyl-CoA; Methylmalonate; 2-Methylcitrate; beta-Alanyl-CoA; Propanoyl phosphate; (Z)-But-2-ene-1,2,3-tricarboxylate; (2S,3R)-3-Hydroxybutane-1,2,3-tricarboxylate; Hydroxyacetone; 3-Hydroxypropionyl-CoA; Propane-1-ol; Propionyladenylate; 2-Hydroxybutanoic acid; 3-Oxopropionyl-CoA; (S)-Methylmalonate semialdehyde; Enzyme N6-(lipoyl)lysine; Enzyme N6-(dihydrolipoyl)lysine; 2-(alpha-Hydroxypropyl)thiamine diphosphate; Enzyme N6-(S-propyldihydrolipoyl)lysine; 2-Methyl-trans-aconitate

[Modules complete in this genome]
Propanoyl-CoA metabolism, propanoyl-CoA => succinyl-CoA (M00741)

[Related pathways]
Glycolysis / Gluconeogenesis; Citrate cycle (TCA cycle); Glycine, serine and threonine metabolism; Cysteine and methionine metabolism; Valine, leucine and isoleucine degradation; beta-Alanine metabolism; Pyruvate metabolism; Pantothenate and CoA biosynthesis
